MapMan bin: Secondary metabolism > terpenoids > methylerythritol phosphate pathway
Species: Arabidopsis thaliana
Database: MapMan bin assignment (Mercator4 X4, Ensembl Plants 39)
Identifier: 9.1.2
Parent bin: Secondary metabolism > terpenoids
Child terms with annotated genes: Secondary metabolism > terpenoids > methylerythritol phosphate pathway > 1-deoxy-d-xylulose 5-phosphate import (1); Secondary metabolism > terpenoids > methylerythritol phosphate pathway > DXS 1-deoxy-D-xylulose 5-phosphate synthase (2); Secondary metabolism > terpenoids > methylerythritol phosphate pathway > DXR 1-deoxy-D-xylulose 5-phosphate reductase (1); Secondary metabolism > terpenoids > methylerythritol phosphate pathway > 4-diphosphocytidyl-2-C-methyl-D-erythritol synthase (1); Secondary metabolism > terpenoids > methylerythritol phosphate pathway > 2-C-methyl-D-erythritol 2,4-cyclodiphosphate synthase (1); Secondary metabolism > terpenoids > methylerythritol phosphate pathway > 4-hydroxy-3-methylbut-2-enyl diphosphate synthase (1); Secondary metabolism > terpenoids > methylerythritol phosphate pathway > geranylgeranyl pyrophosphate synthase (11)

Secondary metabolism > terpenoids > methylerythritol phosphate pathway > 1-deoxy-d-xylulose 5-phosphate import (1):
- XK-2 (xylulose kinase-2)

Secondary metabolism > terpenoids > methylerythritol phosphate pathway > DXS 1-deoxy-D-xylulose 5-phosphate synthase (2):
- DXPS3 (1-deoxy-D-xylulose 5-phosphate synthase 3)
- DXPS1 (1-deoxy-D-xylulose 5-phosphate synthase 1)

Secondary metabolism > terpenoids > methylerythritol phosphate pathway > DXR 1-deoxy-D-xylulose 5-phosphate reductase (1):
- DXR (1-deoxy-D-xylulose 5-phosphate reductoisomerase)

Secondary metabolism > terpenoids > methylerythritol phosphate pathway > 4-diphosphocytidyl-2-C-methyl-D-erythritol synthase (1):
- ISPD (Nucleotide-diphospho-sugar transferases superfamily protein)

Secondary metabolism > terpenoids > methylerythritol phosphate pathway > 2-C-methyl-D-erythritol 2,4-cyclodiphosphate synthase (1):
- ISPF (isoprenoid F)

Secondary metabolism > terpenoids > methylerythritol phosphate pathway > 4-hydroxy-3-methylbut-2-enyl diphosphate synthase (1):
- HDS (4-hydroxy-3-methylbut-2-enyl diphosphate synthase)

Secondary metabolism > terpenoids > methylerythritol phosphate pathway > geranylgeranyl pyrophosphate synthase (11):
- AT3G32040 (Terpenoid synthases superfamily protein)
- GGPS2 (geranylgeranyl pyrophosphate synthase 2)
- GGPS4 (geranylgeranyl pyrophosphate synthase 4)
- GGR (geranylgeranyl reductase)
- AT3G20160 (Terpenoid synthases superfamily protein)
- AT3G14510 (Polyprenyl synthetase family protein)
- AT3G29430 (Terpenoid synthases superfamily protein)
- AT2G18620 (Terpenoid synthases superfamily protein)
- GGPS3 (geranylgeranyl pyrophosphate synthase 3)
- GGPS6 (geranylgeranyl pyrophosphate synthase 6)
- AT3G14530 (Terpenoid synthases superfamily protein)
